Vitamin B6 metabolism - Georgenia yuyongxinii
KEGG pathway gyu00750
Organism: Georgenia yuyongxinii (Prokaryotes > Bacteria > Actinomycetota > Georgenia)
Derived from the reference map by orthology, which does not show that the pathway is active here.
Class: Metabolism > Metabolism of cofactors and vitamins

Reactions
  2-Oxo-3-hydroxy-4-phosphobutanoate <=> O-Phospho-4-hydroxy-L-threonine. O-Phospho-4-hydroxy-L-threonine + 2-Oxoglutarate <=> 2-Oxo-3-hydroxy-4-phosphobutanoate + L-Glutamate (R05085, EC 2.6.1.52). Catalysed by phosphoserine aminotransferase: FE374_03000.
  Pyridoxine phosphate => Pyridoxal phosphate. Pyridoxine phosphate + Oxygen <=> Hydrogen peroxide + Pyridoxal phosphate (R00278, EC 1.4.3.5). Catalysed by pyridoxamine 5'-phosphate oxidase: FE374_10655.
  D-Ribose 5-phosphate + D-Glyceraldehyde 3-phosphate + L-Glutamine => Pyridoxal phosphate. D-Ribose 5-phosphate + D-Glyceraldehyde 3-phosphate + L-Glutamine <=> Pyridoxal phosphate + L-Glutamate + 3 H2O + Orthophosphate (R10089, EC 4.3.3.6). Catalysed by pyridoxal 5'-phosphate synthase pdxS subunit: pdxS (FE374_08825); pyridoxal 5'-phosphate synthase pdxT subunit: pdxT (FE374_08840).
  O-Phospho-4-hydroxy-L-threonine => 4-Hydroxy-L-threonine. O-Phospho-4-hydroxy-L-threonine + H2O <=> 4-Hydroxy-L-threonine + Orthophosphate (R05086, EC 4.2.3.1). Catalysed by threonine synthase: FE374_13460.
  Pyridoxal => Pyridoxal phosphate. ATP + Pyridoxal <=> ADP + Pyridoxal phosphate (R00174, EC 2.7.1.35). Catalysed by pyridoxine kinase: thiD (FE374_18750).
  Pyridoxine <=> Pyridoxal. Pyridoxine + Oxygen <=> Pyridoxal + Hydrogen peroxide (R01711, EC 1.4.3.5). Catalysed by pyridoxamine 5'-phosphate oxidase: FE374_10655.
  Pyridoxine => Pyridoxine phosphate. ATP + Pyridoxine <=> ADP + Pyridoxine phosphate (R01909, EC 2.7.1.35). Catalysed by pyridoxine kinase: thiD.
  Pyridoxamine phosphate => Pyridoxal phosphate. Pyridoxamine phosphate + H2O + Oxygen <=> Pyridoxal phosphate + Ammonia + Hydrogen peroxide (R00277, EC 1.4.3.5). Catalysed by pyridoxamine 5'-phosphate oxidase: FE374_10655.
  Pyridoxamine <=> Pyridoxal. Pyridoxamine + H2O + Oxygen <=> Pyridoxal + Ammonia + Hydrogen peroxide (R01710, EC 1.4.3.5). Catalysed by pyridoxamine 5'-phosphate oxidase: FE374_10655.
  Pyridoxamine => Pyridoxamine phosphate. ATP + Pyridoxamine <=> ADP + Pyridoxamine phosphate (R02493, EC 2.7.1.35). Catalysed by pyridoxine kinase: thiD.

Modules complete in this genome
  Pyridoxal phosphate biosynthesis, R5P + glyceraldehyde-3P + glutamine => pyridoxal-P (M00916)
